MapMan bin: Protein biosynthesis > organellar translation machinery > plastidial ribosome biogenesis > large ribosomal subunit proteome > component *(bL35c)
Species: Solanum tuberosum
Database: MapMan bin assignment (Mercator4 v7, UniTato)
Identifier: 17.6.2.2.30
Parent bin: Protein biosynthesis > organellar translation machinery > plastidial ribosome biogenesis > large ribosomal subunit proteome

Genes assigned to this bin (1):
- Soltu.DM.07G001140
